MapMan bin: Vesicle trafficking > post-Golgi trafficking > target membrane fusion > membrane fusion complexes > Qbc-type SNARE components
Species: Selaginella moellendorffii
Database: MapMan bin assignment (PLAZA 5.0)
Identifier: 22.3.5.1.3
Parent bin: Vesicle trafficking > post-Golgi trafficking > target membrane fusion > membrane fusion complexes
Child terms with annotated genes: Vesicle trafficking > post-Golgi trafficking > target membrane fusion > membrane fusion complexes > Qbc-type SNARE components > SNAP25-group component (2)

Vesicle trafficking > post-Golgi trafficking > target membrane fusion > membrane fusion complexes > Qbc-type SNARE components > SNAP25-group component (2):
SMO134G0025 SMO367G0537
